Non-phosphorylated Entner-Doudoroff pathway in Candidatus Roseilinea

Genome GCA_025998955.1 (Chloroflexota); 9 of 11 orthologous groups present.

- Gdh, Glucose 1-dehydrogenase (COG1063; EC 1.1.1.47): KatS3mg053_0437 (BCX02499.1, 324 aa), KatS3mg053_0538 (BCX02600.1, 346 aa), KatS3mg053_0539 (BCX02601.1, 341 aa), KatS3mg053_1110 (BCX03172.1, 339 aa), KatS3mg053_1512 (BCX03574.1, 338 aa), KatS3mg053_1990 (BCX04052.1, 354 aa), KatS3mg053_2090 (BCX04152.1, 338 aa), KatS3mg053_2153 (BCX04215.1, 338 aa), KatS3mg053_2167 (BCX04229.1, 337 aa), KatS3mg053_3773 (BCX05835.1, 351 aa), KatS3mg053_3789 (BCX05851.1, 347 aa), KatS3mg053_3795 (BCX05857.1, 324 aa)
- Gld, Glucose 1-dehydrogenase (COG2303; EC 1.1.5.9): KatS3mg053_1587 (BCX03649.1, 557 aa), KatS3mg053_2290 (BCX04352.1, 536 aa), KatS3mg053_3607 (BCX05669.1, 506 aa), KatS3mg053_3780 (BCX05842.1, 548 aa)
- Gnl, Gluconolactonase (COG3386; EC 3.1.1.17): KatS3mg053_0794 (BCX02856.1, 328 aa), KatS3mg053_1138 (BCX03200.1, 668 aa), KatS3mg053_2019 (BCX04081.1, 274 aa), KatS3mg053_2729 (BCX04791.1, 288 aa), KatS3mg053_3753 (BCX05815.1, 425 aa)
- GntF, Gluconate kinase (COG1070; EC 2.7.1.12): KatS3mg053_0003 (BCX02065.1, 509 aa), KatS3mg053_0428 (BCX02490.1, 492 aa), KatS3mg053_0777 (BCX02839.1, 509 aa), KatS3mg053_0963 (BCX03025.1, 452 aa), KatS3mg053_1125 (BCX03187.1, 458 aa), KatS3mg053_1232 (BCX03294.1, 496 aa), KatS3mg053_2151 (BCX04213.1, 509 aa), KatS3mg053_2155 (BCX04217.1, 509 aa), KatS3mg053_3788 (BCX05850.1, 506 aa)
- Gad, Gluconate dehydratase (COG4948; EC 4.2.1.39): KatS3mg053_0037 (BCX02099.1, 311 aa), KatS3mg053_0264 (BCX02326.1, 448 aa), KatS3mg053_0410 (BCX02472.1, 388 aa), KatS3mg053_0548 (BCX02610.1, 398 aa), KatS3mg053_0553 (BCX02615.1, 374 aa), KatS3mg053_0728 (BCX02790.1, 385 aa), KatS3mg053_0746 (BCX02808.1, 364 aa), KatS3mg053_0965 (BCX03027.1, 392 aa), KatS3mg053_1194 (BCX03256.1, 385 aa), KatS3mg053_1230 (BCX03292.1, 374 aa), KatS3mg053_1605 (BCX03667.1, 430 aa), KatS3mg053_1766 (BCX03828.1, 396 aa), KatS3mg053_2003 (BCX04065.1, 381 aa), KatS3mg053_2162 (BCX04224.1, 389 aa), KatS3mg053_2341 (BCX04403.1, 439 aa), KatS3mg053_2447 (BCX04509.1, 420 aa), KatS3mg053_2496 (BCX04558.1, 398 aa), KatS3mg053_3105 (BCX05167.1, 375 aa), KatS3mg053_3440 (BCX05502.1, 389 aa), KatS3mg053_3604 (BCX05666.1, 437 aa), KatS3mg053_3777 (BCX05839.1, 371 aa), KatS3mg053_3976 (BCX06038.1, 382 aa)
- CutA, Glyceraldehyde dehydrogenase large chain (COG1529; EC 1.2.99.8): KatS3mg053_0077 (BCX02139.1, 766 aa), KatS3mg053_1313 (BCX03375.1, 1050 aa), KatS3mg053_1540 (BCX03602.1, 786 aa), KatS3mg053_2965 (BCX05027.1, 749 aa), KatS3mg053_3690 (BCX05752.1, 938 aa)
- CutB, Glyceraldehyde dehydrogenase medium chain (COG1319; EC 1.2.99.8): KatS3mg053_0079 (BCX02141.1, 291 aa), KatS3mg053_1239 (BCX03301.1, 295 aa), KatS3mg053_1542 (BCX03604.1, 287 aa), KatS3mg053_1545 (BCX03607.1, 67 aa), KatS3mg053_3071 (BCX05133.1, 484 aa), KatS3mg053_3689 (BCX05751.1, 298 aa)
- CutC, Glyceraldehyde dehydrogenase small chain (COG2080; EC 1.2.99.8): KatS3mg053_0078 (BCX02140.1, 164 aa), KatS3mg053_1313 (BCX03375.1, 1050 aa), KatS3mg053_1539 (BCX03601.1, 157 aa), KatS3mg053_3071 (BCX05133.1, 484 aa), KatS3mg053_3690 (BCX05752.1, 938 aa)
- GckA, Glycerate 2-kinase (COG2379; EC 2.7.1.165): KatS3mg053_2195 (BCX04257.1, 417 aa)
Not found in this genome: GntK (COG3265), GarK (COG1929)
